Organism: Fluoribacter dumoffii Tex-KL, genome GCF_000236145.1 (Gammaproteobacteria); 8 of 10 orthologous groups of one pathway present.

- AcoB, Pyruvate/2-oxoglutarate/acetoin dehydrogenase complex, dehydrogenase (E1) component, beta subunit (COG0022; EC 1.2.4.1): KQQ_RS03310 (WP_010652790.1, 745 aa), KQQ_RS07650 (WP_010653622.1, 324 aa)
  N(6)-[(R)-lipoyl]-L-lysyl-[protein] + pyruvate + H(+) = N(6)-[(R)-S(8)-acetyldihydrolipoyl]-L-lysyl-[protein] + CO2
- AceF, Pyruvate/2-oxoglutarate dehydrogenase complex, dihydrolipoamide acyltransferase (E2) component (COG0508; EC 2.3.1.12): KQQ_RS01755 (WP_010652497.1, 404 aa), KQQ_RS06540 (WP_010653413.1, 595 aa), KQQ_RS07645 (WP_010653621.1, 371 aa), KQQ_RS08605 (WP_010653811.1, 548 aa)
  N(6)-[(R)-dihydrolipoyl]-L-lysyl-[protein] + acetyl-CoA = N(6)-[(R)-S(8)-acetyldihydrolipoyl]-L-lysyl-[protein] + CoA
- PorA, Pyruvate:ferredoxin oxidoreductase or related 2-oxoacid:ferredoxin oxidoreductase, alpha subunit (COG0674; EC 1.2.7.1): KQQ_RS10110 (WP_010654085.1, 603 aa)
  2 oxidized [2Fe-2S]-[ferredoxin] + pyruvate + CoA = 2 reduced [2Fe-2S]-[ferredoxin] + acetyl-CoA + CO2 + H(+)
- PorB, Pyruvate:ferredoxin oxidoreductase or related 2-oxoacid:ferredoxin oxidoreductase, beta subunit (COG1013; EC 1.2.7.1): KQQ_RS10105 (WP_010654084.1, 321 aa)
  2 oxidized [2Fe-2S]-[ferredoxin] + pyruvate + CoA = 2 reduced [2Fe-2S]-[ferredoxin] + acetyl-CoA + CO2 + H(+)
- PorG, Pyruvate:ferredoxin oxidoreductase or related 2-oxoacid:ferredoxin oxidoreductase, gamma subunit (COG1014; EC 1.2.7.1): KQQ_RS10110 (WP_010654085.1, 603 aa)
  2 oxidized [2Fe-2S]-[ferredoxin] + pyruvate + CoA = 2 reduced [2Fe-2S]-[ferredoxin] + acetyl-CoA + CO2 + H(+)
- AcoA, TPP-dependent pyruvate or acetoin dehydrogenase subunit alpha (COG1071; EC 1.2.4.1): KQQ_RS03310 (WP_010652790.1, 745 aa), KQQ_RS07655 (WP_010653623.1, 357 aa)
  N(6)-[(R)-lipoyl]-L-lysyl-[protein] + pyruvate + H(+) = N(6)-[(R)-S(8)-acetyldihydrolipoyl]-L-lysyl-[protein] + CO2
- AceE, Pyruvate dehydrogenase complex, dehydrogenase (E1) component (COG2609; EC 1.2.4.1): KQQ_RS08610 (WP_010653812.1, 887 aa)
  N(6)-[(R)-lipoyl]-L-lysyl-[protein] + pyruvate + H(+) = N(6)-[(R)-S(8)-acetyldihydrolipoyl]-L-lysyl-[protein] + CO2
- PDC1, TPP-dependent 2-oxoacid decarboxylase, includes indolepyruvate decarboxylase (COG3961; EC 4.1.1.1): KQQ_RS14815 (WP_010654974.1, 560 aa)
  a 2-oxocarboxylate + H(+) = an aldehyde + CO2
Not found in this genome: PorD (COG1144), PflD (COG1882)

Pathway or system: Pyruvate oxidation.
